Organism: Tepidamorphus gemmatus. Proteins placed by automatic annotation (unreviewed entries).

Sub-pathway: UDP-alpha-D-glucuronate from UDP-alpha-D-glucose
Step 1 of 1: UDP-glucose 6-dehydrogenase (EC 1.1.1.22). Genes: EDC22_102404 (A0A4R3MHN1)
  UDP-alpha-D-glucose + 2 NAD(+) + H2O = UDP-alpha-D-glucuronate + 2 NADH + 3 H(+) [RHEA:23596]

Pathway: UDP-alpha-D-glucuronate biosynthesis (nucleotide-sugar biosynthesis) in Tepidamorphus gemmatus.
